Thymidylate biosynthesis in Bizionia M204

Genome GCF_023205095.1 (Bacteroidota); 2 of 7 orthologous groups present.

- Dut, dUTP pyrophosphatase (dUTPase) (COG0756; EC 3.6.1.23): GMA17_RS12725 (WP_248396773.1, 144 aa)
- ThyA, Thymidylate synthase (COG0207; EC 2.1.1.45): GMA17_RS00060 (WP_248397749.1, 274 aa)
Not found in this genome: NrdD (COG1328), Dcd (COG0717), Dut2 (COG4508), ThyX (COG1351), Tmk (COG0125)
